pyruvate fermentation to ethanol I

Organism: Streptococcus pneumoniae Taiwan19F-14
Source: SPNE487213Cyc 17.0 (computationally predicted pathway/genome database)

Identifier: PWY-5480
Pathway class: Pyruvate Fermentation
Evidence: computational

Reaction steps:
1. pyruvate + coenzyme A => formate + acetyl-CoA (EC 2.3.1.54; PYRUVFORMLY-RXN)
   enzyme: formate acetyltransferase, encoded by pflB (SPT_0498); located in cytoplasm
   enzyme: pyruvate formate-lyase, encoded by SPT_0299; located in cytoplasm
   enzyme: pyruvate formate-lyase 3, encoded by SPT_0293; located in cytoplasm
2. acetyl-CoA + NADH + H+ <=> acetaldehyde + coenzyme A + NAD+ (EC 1.2.1.10; ACETALD-DEHYDROG-RXN)
   enzyme: acetaldehyde dehydrogenase, encoded by SPT_2021; located in cytoplasm; evidence: computational, PMID 15189570
3. acetaldehyde + NADH + H+ <=> ethanol + NAD+ (EC 1.1.1.1; ALCOHOL-DEHYDROG-RXN)
   enzyme: bifunctional acetaldehyde-CoA/alcohol dehydrogenase, encoded by SPT_2021; located in cytoplasm
   enzyme: alcohol dehydrogenase, encoded by SPT_0330; located in cytoplasm

Genes (7): pflB, SPT_0299, SPT_0293, SPT_2021, SPT_0330, SPT_1772, SPT_2050
